A KEGG organism pathway
Organism: Pseudothermotoga thermarum (Prokaryotes > Bacteria > Thermotogota > Pseudothermotoga)
The steps and any description are KEGG's general ones. This genome's genes are matched to them by orthology.
Only part of this genome's gene assignments is listed here.

## Genes
- Theth_0427: protein translocase subunit yajC [K03210]

The pathway described above: Protein export - Pseudothermotoga thermarum
KEGG pathway tta03060
Class: Genetic Information Processing > Folding, sorting and degradation
